L-lysine biosynthesis via DAP pathway in Leisingera methylohalidivorans DSM 14336

Class: Amino-acid biosynthesis. Proteins placed by automatic annotation (unreviewed entries).

Sub-pathway: (S)-tetrahydrodipicolinate from L-aspartate
Step 1 of 4: aspartate kinase (EC 2.7.2.4). Genes: METH_05720 (V9VSK8)
  L-aspartate + ATP = 4-phospho-L-aspartate + ADP [RHEA:23776]
Step 2 of 4: aspartate-semialdehyde dehydrogenase (EC 1.2.1.11). Genes: asd (METH_18600, V9VXB8)
  L-aspartate 4-semialdehyde + phosphate + NADP(+) = 4-phospho-L-aspartate + NADPH + H(+) [RHEA:24284]
Step 3 of 4: 4-hydroxy-tetrahydrodipicolinate synthase (EC 4.3.3.7). Genes: dapA (METH_14940, V9VSV2)
  L-aspartate 4-semialdehyde + pyruvate = (2S,4S)-4-hydroxy-2,3,4,5-tetrahydrodipicolinate + H2O + H(+) [RHEA:34171]
Step 4 of 4: 4-hydroxy-tetrahydrodipicolinate reductase (EC 1.17.1.8). Genes: dapB (METH_00025, V9VL87)
  (S)-2,3,4,5-tetrahydrodipicolinate + NAD(+) + H2O = (2S,4S)-4-hydroxy-2,3,4,5-tetrahydrodipicolinate + NADH + H(+) [RHEA:35323]
  (S)-2,3,4,5-tetrahydrodipicolinate + NADP(+) + H2O = (2S,4S)-4-hydroxy-2,3,4,5-tetrahydrodipicolinate + NADPH + H(+) [RHEA:35331]

Sub-pathway: LL-2,6-diaminopimelate from (S)-tetrahydrodipicolinate (succinylase route)
Step 1 of 3: 2,3,4,5-tetrahydropyridine-2,6-dicarboxylate N-succinyltransferase (EC 2.3.1.117). Genes: dapD (METH_20940, V9W0V4)
  (S)-2,3,4,5-tetrahydrodipicolinate + succinyl-CoA + H2O = (S)-2-succinylamino-6-oxoheptanedioate + CoA [RHEA:17325]
Step 3 of 3: succinyl-diaminopimelate desuccinylase (EC 3.5.1.18). Genes: dapE (METH_20905, V9W0V0)
  N-succinyl-(2S,6S)-2,6-diaminopimelate + H2O = (2S,6S)-2,6-diaminopimelate + succinate [RHEA:22608]

Sub-pathway: DL-2,6-diaminopimelate from LL-2,6-diaminopimelate
Step 1 of 1: diaminopimelate epimerase (EC 5.1.1.7). Genes: dapF (METH_20625, V9W0Q0)
  (2S,6S)-2,6-diaminopimelate = meso-2,6-diaminopimelate [RHEA:15393]

Sub-pathway: L-lysine from DL-2,6-diaminopimelate
Step 1 of 1: diaminopimelate decarboxylase (EC 4.1.1.20). Genes: lysA (METH_03225, V9VPD8)
  meso-2,6-diaminopimelate + H(+) = L-lysine + CO2 [RHEA:15101]
